Organism: Pseudomonas trivialis. Proteins placed by automatic annotation (unreviewed entries).

Sub-pathway: L-glutamate from L-proline
Step 2 of 2: L-glutamate gamma-semialdehyde dehydrogenase (EC 1.2.1.88); proline dehydrogenase (EC 1.5.5.2). Genes: putA (AA957_11820, A0A0H5A9R8)
  L-glutamate 5-semialdehyde + NAD(+) + H2O = L-glutamate + NADH + 2 H(+) [RHEA:30235]
  L-proline + a quinone = (S)-1-pyrroline-5-carboxylate + a quinol + H(+) [RHEA:23784]

Pathway: L-proline degradation into L-glutamate (amino-acid degradation) in Pseudomonas trivialis.
